Alanine and Aspartate Metabolism in Sulfurihydrogenibium azorense Az Fu1
Subsystem of EMBL GEMs Sulfurihydrogenibium azorense Az Fu1, a genome-scale metabolic model of Sulfurihydrogenibium azorense Az Fu1. It holds 6 reactions and 7 genes.
The model file names no subsystems; reactions are grouped by the subsystem or pathway that their identifiers have in BiGG, VMH, KEGG or MetaCyc, so a group may be only a fragment of its pathway.

1. Alanine racemase, EC 5.1.1.1
   L-Alanine <-> D-Alanine  (cytosol)
   Genes: WP_012673730.1

2. L-alanine transaminase, EC 2.6.1.2
   2-Oxoglutarate + L-Alanine <-> L-Glutamate + Pyruvate  (cytosol)
   Genes: WP_012673667.1

3. Aspartate transaminase, EC 2.6.1.1
   2-Oxoglutarate + L-Aspartate <-> L-Glutamate + Oxaloacetate  (cytosol)
   Genes: WP_012674279.1 or WP_012674402.1

4. E L-alanine-alpha-keto acid aminotransferase, EC 2.6.1.12
   L-Alanine + Oxaloacetate <-> L-Aspartate + Pyruvate  (cytosol)
   Genes: WP_012675016.1

5. Asparagine synthase (glutamine-hydrolysing), EC 6.3.5.4
   L-Aspartate + ATP + L-Glutamine + H2O -> AMP + L-Asparagine + L-Glutamate + H+ + Diphosphate  (cytosol)
   Genes: WP_012673467.1

6. L-aspartate oxidase, EC 1.4.3.2
   L-Aspartate + H2O + O2 -> Hydrogen peroxide + Ammonium + Oxaloacetate  (cytosol)
   Genes: WP_012674594.1